One subsystem of EMBL GEMs Pseudophaeobacter leonis 306, a genome-scale metabolic model of Pseudophaeobacter leonis 306: 18 reactions and 5 genes.
The model file names no subsystems; reactions are grouped by the subsystem or pathway that their identifiers have in BiGG, VMH, KEGG or MetaCyc, so a group may be only a fragment of its pathway.

1. 3-methylbutanoic acid transport via diffusion (extracellular to periplasm)
   3-Methylbutanoic acid [extracellular space] ⇌ 3-Methylbutanoic acid [periplasm]
   Genes: WP_083100564.1

2. 3OXOADPt LPAREN ex RPAREN
   3-Oxoadipate [extracellular space] ⇌ 3-Oxoadipate [periplasm]

3. 4-Hydroxybenzoate transport (extracellular)
   4-Hydroxybenzoate [extracellular space] ⇌ 4-Hydroxybenzoate [periplasm]
   Genes: WP_083100564.1

4. Adenosine transport via diffusion (extracellular to periplasm)
   Adenosine [extracellular space] ⇌ Adenosine [periplasm]

5. Butanol transport via diffusion (extracellular to periplasm)
   Butanol [extracellular space] ⇌ Butanol [periplasm]
   Genes: WP_083100564.1

6. Fe-enterobactin transport via ton system (extracellular)
   Fe-enterobactin [extracellular space] + H+ [periplasm] → H+ [cytosol] + Fe-enterobactin [periplasm]

7. Guanine transport via diffusion (extracellular to periplasm)
   Guanine [extracellular space] ⇌ Guanine [periplasm]
   Genes: WP_083100564.1

8. 4-hydroxyphenylacetate transport via diffusion (extracellular to periplasm)
   4-Hydroxyphenylacetate [extracellular space] ⇌ 4-Hydroxyphenylacetate [periplasm]

9. KDO(2)-lipid IV A transport via vector (periplasm to extracellular)
   KDO(2)-lipid IV(A) [periplasm] → KDO(2)-lipid IV(A) [extracellular space]

10. Oxalate:Formate antiporter (extracellular to periplasm)
   Oxalate [extracellular space] ⇌ Oxalate [periplasm]
   Genes: WP_083100564.1

11. Protoheme transport irreversible out via diffusion (periplasm to extracellular)
   Protoheme [periplasm] → Protoheme [extracellular space]

12. Salmochelin S4 Fe III transport via ton system extracellular
   H+ [periplasm] + Salmochelin-S4-Fe-III [extracellular space] → H+ [cytosol] + Salmochelin-S4-Fe-III [periplasm]

13. Toluene  outer membrane porin transport
   Toluene [extracellular space] ⇌ Toluene [periplasm]
   Genes: WP_083100564.1

14. Uridine transport via diffusion (extracellular to periplasm)
   Uridine [extracellular space] ⇌ Uridine [periplasm]

15. Novobiocin transport via diffusion (extracellular to periplasm)
   Novobiocin [extracellular space] ⇌ Novobiocin [periplasm]
   Genes: none (spontaneous)

16. Novobiocin transport via TolC system
   H+ [periplasm] + Novobiocin [periplasm] → H+ [cytosol] + Novobiocin [extracellular space]
   Genes: (WP_083097196.1 and WP_083097901.1 and WP_083098932.1) or (WP_083097901.1 and WP_083098932.1 and WP_083100546.1)

17. Rifampin transport via diffusion (extracellular to periplasm)
   Rifampin [extracellular space] ⇌ Rifampin [periplasm]
   Genes: none (spontaneous)

18. Rifampin transport via TolC system
   H+ [periplasm] + Rifampin [periplasm] → H+ [cytosol] + Rifampin [extracellular space]
   Genes: (WP_083097196.1 and WP_083097901.1 and WP_083098932.1) or (WP_083097901.1 and WP_083098932.1 and WP_083100546.1)

Genes: WP_083100564.1, WP_083097196.1, WP_083097901.1, WP_083098932.1, WP_083100546.1

Subsystem: Transport, Outer Membrane